DTTP biosynthesis in Streptomyces harbinensis

Class: Pyrimidine metabolism. Proteins placed by automatic annotation (unreviewed entries).

Member: thymidylate synthase (FAD) (EC 2.1.1.148). Genes: thyX (SAMN05444716_110149, A0A1I6VWX4)
  dUMP + (6R)-5,10-methylene-5,6,7,8-tetrahydrofolate + NADPH + H(+) = dTMP + (6S)-5,6,7,8-tetrahydrofolate + NADP(+) [RHEA:29043]
